Amino acids and related molecules in Microbacterium ginsengisoli DSM 18659
Subsystem of EMBL GEMs Microbacterium ginsengisoli DSM 18659, a genome-scale metabolic model of Microbacterium ginsengisoli DSM 18659. It holds 4 reactions and 3 genes.
The model file names no subsystems; reactions are grouped by the subsystem or pathway that their identifiers have in BiGG, VMH, KEGG or MetaCyc, so a group may be only a fragment of its pathway.

- L-Arginine + H2O => Urea + L Ornithine in the cytosol. Arginase (EC 3.5.3.1), encoded by RR49_RS12050.
- 2-Oxoglutarate + L Ornithine => L-Glutamate + L-Glutamate 5-semialdehyde in the cytosol. Ornithine transaminase (EC 2.6.1.13), encoded by rocD.
- Reduced thioredoxin + L Methionine S oxide => H2O + L-Methionine + Oxidized thioredoxin in the cytosol. L methionine S oxide reductase  trdrd (EC 1.8.4.13, 1.8.4.14), encoded by msrA.
- Hydrogen peroxide + L-Methionine => H2O + L Methionine S oxide in the cytosol. L methionine S oxide reductase  H2O2, encoded by msrA.